Organism: Cardamine hirsuta
Source: MapMan bin assignment (PLAZA 5.0)

Genes assigned to this bin (2):
- CARHR173600
- CARHR184060

MapMan bin: Secondary metabolism > terpenoids > mevalonate pathway > acetyl-CoA C-acyltransferase
Identifier: 9.1.1.1
Parent bin: Secondary metabolism > terpenoids > mevalonate pathway
